7-cyano-7-deazaguanine biosynthesis in Pandoraea aquatica

Class: Purine metabolism. Proteins placed by automatic annotation (unreviewed entries).

Member: 6-carboxytetrahydropterin synthase (EC 4.1.2.50). Genes: PAQ31011_01338 (A0A5E4TFT2), PAQ31011_01540 (A0A5E4TNX7)
  7,8-dihydroneopterin 3'-triphosphate + H2O = 6-carboxy-5,6,7,8-tetrahydropterin + triphosphate + acetaldehyde + 2 H(+) [RHEA:27966]
Member: 7-carboxy-7-deazaguanine synthase (EC 4.3.99.3). Genes: queE (PAQ31011_01337, A0A5E4TC41)
  6-carboxy-5,6,7,8-tetrahydropterin + H(+) = 7-carboxy-7-carbaguanine + NH4(+) [RHEA:27974]
Member: 7-cyano-7-deazaguanine synthase (EC 6.3.4.20). Genes: queC (PAQ31011_01336, A0A5E4TC19)
  7-carboxy-7-carbaguanine + NH4(+) + 2 ATP = 7-cyano-7-carbaguanine + 2 AMP + 2 diphosphate + 2 H(+) [RHEA:27982]
